Pathway: Riboflavin metabolism - Natronomonas halophila
KEGG pathway nho00740
Organism: Natronomonas halophila (Prokaryotes > Archaea > Methanobacteriota > Natronomonas)
The steps and any description are KEGG's general ones. This genome's genes are matched to them by orthology.
Only part of this genome's gene assignments is listed here.
Class: Metabolism > Metabolism of cofactors and vitamins

Reactions
  D-Ribulose 5-phosphate => L-3,4-Dihydroxybutan-2-one 4-phosphate. D-Ribulose 5-phosphate <=> L-3,4-Dihydroxybutan-2-one 4-phosphate + Formate (R07281, EC 4.1.99.12). Catalysed by 3,4-dihydroxy 2-butanone 4-phosphate synthase: ribB (HWV23_06555).
  FMN => FAD. ATP + FMN <=> Diphosphate + FAD (R00161, EC 2.7.7.2). Catalysed by FAD synthetase: HWV23_04775.
  GTP => 2-Amino-5-formylamino-6-(5-phospho-D-ribosylamino)pyrimidin-4(3H)-one. GTP + 3 H2O <=> 2-Amino-5-formylamino-6-(5-phospho-D-ribosylamino)pyrimidin-4(3H)-one + 2 Orthophosphate (R07306, EC 3.5.4.29). Catalysed by GTP cyclohydrolase IIa: HWV23_09295.
  Prenol => Dimethylallyl phosphate. Prenol + ATP <=> Dimethylallyl phosphate + ADP (R12897, EC 2.7.1.-). Catalysed by hydroxyethylthiazole kinase: thiM (HWV23_16020).
